A KEGG organism pathway
Organism: Apis florea (little honeybee) (Eukaryotes > Animals > Insects > Hymenoptera)
Derived from the reference map by orthology, which does not show that the pathway is active here.

## Reaction sequence 1 (genes listed for only part of it)
Step 1: L-Lysine => N6-(L-1,3-Dicarboxypropyl)-L-lysine. N6-(L-1,3-Dicarboxypropyl)-L-lysine + NADP+ + H2O <=> L-Lysine + 2-Oxoglutarate + NADPH + H+ (R00716, EC 1.5.1.8). Catalysed by alpha-aminoadipic semialdehyde synthase: LKRSDH (100863927).
Step 2: N6-(L-1,3-Dicarboxypropyl)-L-lysine <=> L-2-Aminoadipate 6-semialdehyde. N6-(L-1,3-Dicarboxypropyl)-L-lysine + NAD+ + H2O <=> L-Glutamate + L-2-Aminoadipate 6-semialdehyde + NADH + H+ (R02313, EC 1.5.1.9). Catalysed by alpha-aminoadipic semialdehyde synthase: LKRSDH.
Step 3: L-2-Aminoadipate 6-semialdehyde => L-2-Aminoadipate. L-2-Aminoadipate 6-semialdehyde + NAD+ + H2O <=> L-2-Aminoadipate + NADH + H+ (R03102, EC 1.2.1.31). Catalysed by aldehyde dehydrogenase family 7 member A1: Aldh7A1 (100863802). Alternatively: L-2-Aminoadipate 6-semialdehyde + NADP+ + H2O <=> L-2-Aminoadipate + NADPH + H+ (R03103, EC 1.2.1.31). Catalysed by aldehyde dehydrogenase family 7 member A1: Aldh7A1.
Step 4: L-2-Aminoadipate <=> 2-Oxoadipate. L-2-Aminoadipate + 2-Oxoglutarate <=> 2-Oxoadipate + L-Glutamate (R01939, EC 2.6.1.39). Catalysed by kynurenine/2-aminoadipate aminotransferase: 100865689, 100868696.
Step 5: 2-Oxoadipate + Enzyme N6-(lipoyl)lysine => [Dihydrolipoyllysine-residue succinyltransferase] S-glutaryldihydrolipoyllysine. 2-Oxoadipate + Enzyme N6-(lipoyl)lysine <=> [Dihydrolipoyllysine-residue succinyltransferase] S-glutaryldihydrolipoyllysine + CO2 (R01940, EC 1.2.4.-). Catalysed by 2-oxoadipate dehydrogenase E1 component: 100871674. Alternatively: 2-Oxoadipate + Thiamin diphosphate <=> 4-Carboxy-1-hydroxybutyryl-ThPP + CO2 (R13166, EC 1.2.4.-). Catalysed by 2-oxoadipate dehydrogenase E1 component: 100871674. Then: 4-Carboxy-1-hydroxybutyryl-ThPP + Enzyme N6-(lipoyl)lysine <=> [Dihydrolipoyllysine-residue succinyltransferase] S-glutaryldihydrolipoyllysine + Thiamin diphosphate (R13167, EC 1.2.4.-). Catalysed by 2-oxoadipate dehydrogenase E1 component: 100871674.
Step 6: [Dihydrolipoyllysine-residue succinyltransferase] S-glutaryldihydrolipoyllysine => Glutaryl-CoA. Glutaryl-CoA + Enzyme N6-(dihydrolipoyl)lysine <=> CoA + [Dihydrolipoyllysine-residue succinyltransferase] S-glutaryldihydrolipoyllysine (R02571, EC 2.3.1.61). Catalysed by 2-oxoglutarate dehydrogenase E2 component (dihydrolipoamide succinyltransferase): 100868703.
- Alternative to steps 5-6: 2-Oxoadipate => Glutaryl-CoA. 2-Oxoadipate + CoA + NAD+ <=> Glutaryl-CoA + CO2 + NADH + H+ (R01933, EC 1.2.1.-). Catalysed by dihydrolipoyl dehydrogenase: 100864629, 105737005; 2-oxoglutarate dehydrogenase E2 component (dihydrolipoamide succinyltransferase): 100868703; 2-oxoadipate dehydrogenase E1 component: 100871674.
Step 7: New starting compound: Enzyme N6-(dihydrolipoyl)lysine => Enzyme N6-(lipoyl)lysine. Enzyme N6-(dihydrolipoyl)lysine + NAD+ <=> Enzyme N6-(lipoyl)lysine + NADH + H+ (R07618, EC 1.8.1.4). Catalysed by dihydrolipoyl dehydrogenase: 100864629, 105737005.
Step 8: From the product of step 6: Glutaryl-CoA => Crotonoyl-CoA. Glutaryl-CoA + Electron-transferring flavoprotein <=> Crotonoyl-CoA + Reduced electron-transferring flavoprotein + CO2 (R02488, EC 1.3.8.6). Catalysed by glutaryl-CoA dehydrogenase: 100868868.
Step 9: Crotonoyl-CoA => (S)-3-Hydroxybutanoyl-CoA. (S)-3-Hydroxybutanoyl-CoA <=> Crotonoyl-CoA + H2O (R03026, EC 4.2.1.17). Catalysed by enoyl-CoA hydratase: Echs1 (100867360); enoyl-CoA hydratase / long-chain 3-hydroxyacyl-CoA dehydrogenase: Mtpalpha (100869526).
Step 10: (S)-3-Hydroxybutanoyl-CoA <=> Acetoacetyl-CoA. Reaction R01975. No gene is listed for this step.

## Further reactions
- Acetoacetyl-CoA => Acetyl-CoA. 2 Acetyl-CoA <=> CoA + Acetoacetyl-CoA (R00238, EC 2.3.1.9). Catalysed by acetyl-CoA C-acetyltransferase: Acat2 (100864373), Acat1 (100871592).
- Protein lysine => Procollagen 5-hydroxy-L-lysine. Protein lysine + 2-Oxoglutarate + Oxygen <=> Procollagen 5-hydroxy-L-lysine + Succinate + CO2 (R03376, EC 1.14.11.4). Catalysed by procollagen-lysine,2-oxoglutarate 5-dioxygenase, invertebrate: Plod (100869550).
- Procollagen 5-hydroxy-L-lysine => 5-(D-Galactosyloxy)-L-lysine-procollagen. UDP-alpha-D-galactose + Procollagen 5-hydroxy-L-lysine <=> UDP + 5-(D-Galactosyloxy)-L-lysine-procollagen (R03380, EC 2.4.1.50). Catalysed by collagen beta-1,O-galactosyltransferase: 100870947.
- L-Hydroxylysine => 5-Phosphooxy-L-lysine. GTP + L-Hydroxylysine <=> GDP + 5-Phosphooxy-L-lysine (R03378, EC 2.7.1.81). Catalysed by hydroxylysine kinase: 100869123.
- Protein lysine => Protein N6-methyl-L-lysine. Protein lysine + S-Adenosyl-L-methionine <=> Protein N6-methyl-L-lysine + S-Adenosyl-L-homocysteine (R03875, EC 2.1.1.354, 2.1.1.355, 2.1.1.356, 2.1.1.357, 2.1.1.359, 2.1.1.360, 2.1.1.361, 2.1.1.367, 2.1.1.60). Catalysed by [histone H3]-lysine9 N-methyltransferase (ecotropic virus integration site 1 protein): 100863831; [histone H3]-lysine4 N-trimethyltransferase ASH1L: ash1 (100866042); [histone H3]-lysine4 N-trimethyltransferase MLL1: trx (100868507); [histone H3]-lysine4 N-trimethyltransferase MLL3: 100866111; [histone H3]-lysine4 N-trimethyltransferase MLL5: upSET (100871889); [histone H3]-lysine9 N-trimethyltransferase EHMT: G9a (100871515); [histone H3]-lysine4 N-trimethyltransferase SETD1: Set1 (100867676); [histone H3]-lysine36 N-trimethyltransferase: Set2 (100869667); [histone H3]-lysine36 N-dimethyltransferase NSD2: NSD (100868512); [histone H3]-lysine4/36 N-trimethyltransferase SMYD: Smyd3 (100863359); [histone H3]-lysine79 N-trimethyltransferase: gpp (100864887); [histone H4]-lysine20 N-methyltransferase SETD8: Set8 (100872063); [histone H3]-lysine27 N-trimethyltransferase EZH2: E(z) (100867952); calmodulin-lysine N-methyltransferase: 105737193.
- Protein N6-methyl-L-lysine => Protein N6,N6-dimethyl-L-lysine. S-Adenosyl-L-methionine + Protein N6-methyl-L-lysine <=> S-Adenosyl-L-homocysteine + Protein N6,N6-dimethyl-L-lysine (R04866, EC 2.1.1.354, 2.1.1.355, 2.1.1.356, 2.1.1.357, 2.1.1.359, 2.1.1.360, 2.1.1.362, 2.1.1.60). Catalysed by [histone H3]-lysine4 N-trimethyltransferase ASH1L: ash1; [histone H3]-lysine4 N-trimethyltransferase MLL1: trx; [histone H3]-lysine4 N-trimethyltransferase MLL3: 100866111; [histone H3]-lysine4 N-trimethyltransferase MLL5: upSET; [histone H3]-lysine9 N-trimethyltransferase EHMT: G9a; [histone H3]-lysine4 N-trimethyltransferase SETD1: Set1; [histone H3]-lysine36 N-trimethyltransferase: Set2; [histone H3]-lysine36 N-dimethyltransferase NSD2: NSD; [histone H3]-lysine4/36 N-trimethyltransferase SMYD: Smyd3; [histone H3]-lysine79 N-trimethyltransferase: gpp; [histone H4]-N-methyl-L-lysine20 N-methyltransferase: Hmt4-20 (100864139); [histone H3]-lysine27 N-trimethyltransferase EZH2: E(z); calmodulin-lysine N-methyltransferase: 105737193.
- Protein N6,N6-dimethyl-L-lysine => Protein N6,N6,N6-trimethyl-L-lysine. S-Adenosyl-L-methionine + Protein N6,N6-dimethyl-L-lysine <=> S-Adenosyl-L-homocysteine + Protein N6,N6,N6-trimethyl-L-lysine (R04867, EC 2.1.1.354, 2.1.1.355, 2.1.1.356, 2.1.1.359, 2.1.1.360, 2.1.1.366, 2.1.1.60). Catalysed by [histone H3]-lysine4 N-trimethyltransferase ASH1L: ash1; [histone H3]-lysine4 N-trimethyltransferase MLL1: trx; [histone H3]-lysine4 N-trimethyltransferase MLL3: 100866111; [histone H3]-lysine4 N-trimethyltransferase MLL5: upSET; [histone H3]-lysine9 N-trimethyltransferase EHMT: G9a; [histone H3]-N6,N6-dimethyl-lysine9 N-methyltransferase: egg (100863269); [histone H3]-lysine4 N-trimethyltransferase SETD1: Set1; [histone H3]-lysine36 N-trimethyltransferase: Set2; [histone H3]-lysine36 N-dimethyltransferase NSD2: NSD; [histone H3]-lysine4/36 N-trimethyltransferase SMYD: Smyd3; [histone H3]-lysine79 N-trimethyltransferase: gpp; [histone H3]-lysine27 N-trimethyltransferase EZH2: E(z); calmodulin-lysine N-methyltransferase: 105737193.
- 4-Trimethylammoniobutanal => 4-Trimethylammoniobutanoate. 4-Trimethylammoniobutanal + NAD+ + H2O <=> 4-Trimethylammoniobutanoate + NADH + H+ (R03283, EC 1.2.1.3). Catalysed by aldehyde dehydrogenase (NAD+): 100864187, Aldh (100867971); aldehyde dehydrogenase family 7 member A1: Aldh7A1.

Name of this pathway: Lysine degradation - Apis florea (little honeybee)
KEGG pathway aflr00310
Class: Metabolism > Amino acid metabolism
